Protoheme biosynthesis in Streptomyces buecherae

Class: Porphyrin-containing compound metabolism. Proteins placed by automatic annotation (unreviewed entries).

Member: coproporphyrinogen III oxidase (coproporphyrin-forming) (EC 1.3.3.15). Genes: hemG (HUT08_28950, A0A7H8NEU2)
  coproporphyrinogen III + 3 O2 = coproporphyrin III + 3 H2O2 [RHEA:43436]
Member: coproporphyrin ferrochelatase (EC 4.99.1.9). Genes: cpfC (HUT08_28395, A0A7H8NEB3)
  Fe-coproporphyrin III + 2 H(+) = coproporphyrin III + Fe(2+) [RHEA:49572]
